Flagellar assembly - Bacillus mojavensis
KEGG pathway bmoj02040
Organism: Bacillus mojavensis (Prokaryotes > Bacteria > Bacilli > Bacillus)
Genes are placed on KEGG's reference pathway by orthology. The organism may not use every step.
Class: Cellular Processes > Cell motility

[Genes]
fliE (HC660_16840): Flagellar hook-basal body complex protein FliE [K02408]
fliF (HC660_16850): Flagellar M-ring protein FliF [K02409]
fliG (HC660_16860): Flagellar motor switch protein FliG [K02410]
fliH (HC660_16870): Flagellar assembly protein FliH [K02411]
fliI (HC660_16880): Flagellum-specific ATP synthase FliI [K02412; EC 7.4.2.8]
fliJ (HC660_16890): Flagellar protein FliJ [K02413]
fliK (HC660_16910): Flagellar hook-length control protein FliK [K02414]
fliL (HC660_16950): Flagellar biosynthesis protein FliL [K02415]
fliM (HC660_16960): Flagellar motor switch protein FliM [K02416]
fliY (HC660_16970): Flagellar motor switch protein FliN [K02417]
fliZ (HC660_16990): Flagellar biosynthesis protein FliZ, Regulator of sigma S factor FliZ [K02418]
fliP (HC660_17000): Flagellar biosynthesis protein FliP [K02419]
fliQ (HC660_17010): Flagellar biosynthesis protein FliQ [K02420]
fliR (HC660_17020): Flagellar biosynthesis protein FliR [K02421]
flhA (HC660_17040): Flagellar biosynthesis protein FlhA [K02400]
flhB (HC660_17030): Flagellar biosynthesis protein FlhB [K02401]
flgB (HC660_16820): Flagellar basal-body rod protein FlgB [K02387]
flgC (HC660_16830): Flagellar basal-body rod protein FlgC [K02388]
flgD (HC660_16920): Flagellar basal-body rod modification protein FlgD [K02389]
flgE (HC660_16930): Flagellar basal-body rod protein FlgG, Flagellar hook protein FlgE [K02390]
flhO (HC660_35370): Flagellar basal-body rod protein FlgF [K02391]
flhP (HC660_35360): Flagellar basal-body rod protein FlgG [K02392]
flgK (HC660_34260): Flagellar hook-associated protein FlgK [K02396]
flgL (HC660_34250): Flagellar hook-associated protein FlgL [K02397]
hag (HC660_34210): Flagellin protein FlaA [K02406]
fliD (HC660_34190): Flagellar hook-associated protein FliD [K02407]
fliS (HC660_34180): Flagellar biosynthesis protein FliS [K02422]
fliT (HC660_34170): Flagellar protein FliT [K02423]
motA (HC660_14380): Flagellar motor rotation protein MotA [K02556]
motP (HC660_28400): Flagellar motor rotation protein MotA [K02556]
motB (HC660_14370): Flagellar motor rotation protein MotB [K02557]
motS (HC660_28390): Flagellar motor rotation protein MotB [K02557]
flgM (HC660_34280): Negative regulator of flagellin synthesis [K02398]
yckB (HC660_03760): Lysine-arginine-ornithine-binding periplasmic protein precursor, ABC transporter [K02424]
tcyK (HC660_04020): L-Cystine ABC transporter, periplasmic cystine-binding protein TcyK [K02424]
sigA (HC660_24010): RNA polymerase sigma factor RpoD [K03086]
sigL (HC660_33090): RNA polymerase sigma-54 factor RpoN [K03092]
sigD (HC660_17120): RNA polymerase sigma factor for flagellar operon [K02405]
